Organism: Streptomyces natalensis ATCC 27448. Proteins placed by automatic annotation (unreviewed entries).

Sub-pathway: CoA from (R)-pantothenate
Step 1 of 5: pantothenate kinase (EC 2.7.1.33). Genes: coaA (SNA_39045, A0A0D7CBP0), coaX (SNA_00820, A0A0D7CVA9)
  (R)-pantothenate + ATP = (R)-4'-phosphopantothenate + ADP + H(+) [RHEA:16373]
Step 3 of 5: phosphopantothenoylcysteine decarboxylase (EC 4.1.1.36); phosphopantothenate--cysteine ligase (CTP) (EC 6.3.2.5). Genes: coaBC (SNA_13425, A0A0D7CN56)
  N-[(R)-4-phosphopantothenoyl]-L-cysteine + H(+) = (R)-4'-phosphopantetheine + CO2 [RHEA:16793]
  (R)-4'-phosphopantothenate + L-cysteine + CTP = N-[(R)-4-phosphopantothenoyl]-L-cysteine + CMP + diphosphate + H(+) [RHEA:19397]
Step 4 of 5: pantetheine-phosphate adenylyltransferase (EC 2.7.7.3). Genes: coaD (SNA_32770, A0A0D7CD02)
  (R)-4'-phosphopantetheine + ATP + H(+) = 3'-dephospho-CoA + diphosphate [RHEA:19801]
Step 5 of 5: dephospho-CoA kinase (EC 2.7.1.24). Genes: coaE (SNA_09995, A0A0D7CQ24)
  3'-dephospho-CoA + ATP = ADP + CoA + H(+) [RHEA:18245]

Pathway: coenzyme A biosynthesis (cofactor biosynthesis) in Streptomyces natalensis ATCC 27448.
